Organism: Helicobacter fennelliae MRY12-0050. Proteins placed by automatic annotation (unreviewed entries).

Other members. Genes: HFN_1927 (T1CNH1)

Pathway: phosphatidylglycerol biosynthesis (phospholipid metabolism) in Helicobacter fennelliae MRY12-0050.
